Organism: Selaginella moellendorffii

Inferred computationally, by protein orthology, from the curated rice pathway; names of forms and residue numbers follow that pathway's proteins.

Steps in order:

Step 1: aspartate kinase
Reaction: L-Asp + ATP → L-aspartyl-4-phosphate + ADP
Takes place in: cytosol
Catalyst: aspartate kinase, aspartate kinase activity (EC 2.7.2.4)
Where:
  L-Asp = L-aspartate(1-)
  L-aspartyl-4-phosphate = 4-phospho-L-aspartic acid
  aspartate kinase = any of Homologues of aspartokinase (LOC_OS03G63330.1), Homologues of bifunctional aspartokinase/homoserine dehydrogenase (LOC_OS08G25390.1)
  Homologues of aspartokinase (LOC_OS03G63330.1) = any of LOC9650221, LOC9655692
  Homologues of bifunctional aspartokinase/homoserine dehydrogenase (LOC_OS08G25390.1) = any of LOC9655342, LOC9640288
Followed by: step 2
Leads on, in another pathway, to: aspartate-semialdehyde dehydrogenase plastidic

Step 2: aspartate-semialdehyde dehydrogenase
Reaction: L-aspartyl-4-phosphate + NADPH + H+ → L-aspartate-semialdehyde + NADP+ + Pi
Takes place in: cytosol
Catalyst: aspartate-semialdehyde dehydrogenase, aspartate-semialdehyde dehydrogenase (NADP+) activity (EC 1.2.1.11)
Where:
  L-aspartate-semialdehyde = L-aspartic 4-semialdehyde
  aspartate-semialdehyde dehydrogenase = any of Homologues of semialdehyde dehydrogenase (LOC_OS03G42110.1), Homologues of semialdehyde dehydrogenase (LOC_OS03G55280.1)
  Homologues of semialdehyde dehydrogenase (LOC_OS03G42110.1) = any of LOC9645361, LOC9647423
  Homologues of semialdehyde dehydrogenase (LOC_OS03G55280.1) = any of LOC9631941, LOC9631282
Followed by: step 3
Leads on, in another pathway, to: dihydrodipicolinate synthase

Step 3: homoserine dehydrogenase
Reaction: L-aspartate-semialdehyde + H+ + NAD(P)H → homoserine + NAD(P)+
Takes place in: cytosol
Catalyst: homoserine dehydrogenase, homoserine dehydrogenase activity (EC 1.1.1.3)
Where:
  NAD(P)H = any of NADH, NADPH
  homoserine = L-homoserine
  NAD(P)+ = any of NAD+, NADP+
  homoserine dehydrogenase = any of Homologues of bifunctional aspartokinase/homoserine dehydrogenase (LOC_OS12G03190.1), Homologues of bifunctional aspartokinase/homoserine dehydrogenase (LOC_OS08G25390.1)
  Homologues of bifunctional aspartokinase/homoserine dehydrogenase (LOC_OS12G03190.1) = any of LOC9630674, LOC9642306, LOC9642308
Leads on, in another pathway, to: homoserine kinase

Members (11): LOC9630674, LOC9631282, LOC9631941, LOC9640288, LOC9642306, LOC9642308, LOC9645361, LOC9647423, LOC9650221, LOC9655342, LOC9655692

These steps make up the pathway: Homoserine biosynthesis
Plant Reactome R-SMO-1119295; GO: L-homoserine biosynthetic process (GO:0009090)

Part of: Amino acid biosynthesis